A KEGG organism pathway
Organism: Pieris napi (green-veined white) (Eukaryotes > Animals > Insects > Lepidoptera)
The steps and any description are KEGG's general ones. This genome's genes are matched to them by orthology.

Interactions and regulation (reference wiring, genes placed by orthology)
- Key: -> activation, -| inhibition, => induced expression, =| repressed expression, --- binding, -+- dissociation, ..> indirect effect, -/- lost interaction, ... state change.
- PAN2 --- PAN3
- Pabp --- Tob
- Pabp -> PAN3 (binding/association)
- Pabp -> 125061147 [CNOT7_8]/125061624 [CNOT7_8]

Genes
- Dcps (125052164): m7GpppX diphosphatase [K12584; EC 3.6.1.59]
- Csl4 (125063724): exosome complex component CSL4 [K07573]
- Rrp4 (125055820): exosome complex component RRP4 isoform X1 [K03679]
- Rrp40 (125048839): exosome complex component RRP40 [K03681]
- 125061510: exosome complex component RRP43-like [K12586]
- 125059539: exosome complex component MTR3-like isoform X1 [K12587]
- Rrp42 (125063060): exosome complex component RRP42 [K12589]
- Ski6 (125052941): exosome complex component RRP41 isoform X1 [K11600]
- Rrp46 (125054476): exosome complex component RRP46 [K12590]
- Rrp45 (125058037): exosome complex component RRP45 [K03678]
- 125050212: non-canonical poly(A) RNA polymerase protein Trf4-1-like [K03514; EC 2.7.7.19]
- Mtr4 (125050602): exosome RNA helicase MTR4 [K12598; EC 5.6.2.6]
- tst (125050556): helicase SKI2W [K12599; EC 5.6.2.6]
- 125050624: WD repeat-containing protein 61-like [K12602]
- 125050631: WD repeat-containing protein 61-like isoform X1 [K12602]
- twin (125057968): CCR4-NOT transcription complex subunit 6 isoform X1 [K12603; EC 3.1.13.4]
- Not1 (125062643): CCR4-NOT transcription complex subunit 1 isoform X1 [K12604]
- Rga (125053929): regulator of gene activity-like isoform X1 [K12605]
- Not3 (125049052): CCR4-NOT transcription complex subunit 3 isoform X1 [K12580]
- 125061147: CCR4-NOT transcription complex subunit 7 [K12581]
- 125061624: CCR4-NOT transcription complex subunit 7-like isoform X1 [K12581]
- Rcd-1 (125051867): CCR4-NOT transcription complex subunit 9 [K12606]
- Tob (125053284): protein Tob1 [K14443]
- Pabp (125052091): polyadenylate-binding protein 1-A [K13126]
- PAN2 (125054236): PAN2-PAN3 deadenylation complex catalytic subunit PAN2 [K12571; EC 3.1.13.4]
- PAN3 (125062204): PAN2-PAN3 deadenylation complex subunit PAN3 [K12572]
- DCP1 (125049211): mRNA-decapping enzyme 1B [K12611; EC 3.-.-.-]
- DCP2 (125050098): m7GpppN-mRNA hydrolase [K12613; EC 3.6.1.62]
- me31B (125052176): ATP-dependent RNA helicase me31b isoform X1 [K12614; EC 5.6.2.7]
- Ge-1 (125050949): enhancer of mRNA-decapping protein 4 [K12616]
- pcm (125060195): 5'-3' exoribonuclease 1 isoform X1 [K12618; EC 3.1.13.-]
- Rat1 (125054414): 5'-3' exoribonuclease 2 homolog [K12619; EC 3.1.13.-]
- LSm1 (125061119): U6 snRNA-associated Sm-like protein LSm1 [K12620]
- 125055173: U6 snRNA-associated Sm-like protein LSm2 [K12621]
- LSm3 (125063478): U6 snRNA-associated Sm-like protein LSm3 [K12622]
- 125061224: U6 snRNA-associated Sm-like protein LSm4 [K12623]
- 125049931: U6 snRNA-associated Sm-like protein LSm5 [K12624]
- 125053166: U6 snRNA-associated Sm-like protein LSm6 [K12625]
- LSm7 (125060773): U6 snRNA-associated Sm-like protein LSm7 [K12626]
- 125060287: U6 snRNA-associated Sm-like protein LSm8 [K12627]
- 125062246: enolase-like [K01689; EC 4.2.1.11]
- Eno (125048542): enolase [K01689; EC 4.2.1.11]
- PNPase (125054340): polyribonucleotide nucleotidyltransferase 1, mitochondrial [K00962; EC 2.7.7.8]
- Pfk (125063322): ATP-dependent 6-phosphofructokinase isoform X1 [K00850; EC 2.7.1.11]
- Hsc70-5 (125058292): heat shock 70 kDa protein cognate 5 [K04043]
- 125054392: 63 kDa chaperonin, mitochondrial-like [K04077; EC 5.6.1.7]
- 125060680: heat shock protein 60A-like [K04077; EC 5.6.1.7]

This pathway is RNA degradation - Pieris napi (green-veined white).
KEGG pathway pnap03018
Class: Genetic Information Processing > Folding, sorting and degradation
